Pathway: ABC transporters - Sphingomonas xanthus
KEGG pathway sxa02010
Organism: Sphingomonas xanthus (Prokaryotes > Bacteria > Alphaproteobacteria > Sphingomonas)
Projected from a reference pathway through KEGG orthologs, so not all of it need apply to this organism.
Class: Environmental Information Processing > Membrane transport

The ATP-binding cassette (ABC) transporters form one of the largest known protein families, and are widespread in bacteria, archaea, and eukaryotes. They couple ATP hydrolysis to active transport of a wide variety of substrates such as ions, sugars, lipids, sterols, peptides, proteins, and drugs. The structure of a prokaryotic ABC transporter usually consists of three components; typically two integral membrane proteins each having six transmembrane segments, two peripheral proteins that bind and hydrolyze ATP, and a periplasmic (or lipoprotein) substrate-binding protein. Many of the genes for the three components form operons as in fact observed in many bacterial and archaeal genomes. On the other hand, in a typical eukaryotic ABC transporter, the membrane spanning protein and the ATP-binding protein are fused, forming a multi-domain protein with the membrane-spanning domain (MSD) and the nucleotide-binding domain (NBD).

Interactions and regulation (reference wiring, genes placed by orthology):
Orthophosphate is linked to the complex of FMM02_04150 [pstB] + pstA + pstC + FMM02_04135 [pstS]/FMM02_06510 [pstS] (relation type not given).
Lipoprotein is linked to the complex of FMM02_00880 [lolD] + FMM02_00885 [lolC_E_F] (relation type not given).
Lipopolysaccharide is linked to the complex of lptB + lptG + lptF (relation type not given).
Heme is linked to the complex of ccmA + FMM02_06870 [ccmB] + FMM02_00985 [ccmC] (relation type not given).
Phospholipid is linked to the complex of FMM02_07210 [mlaF] + FMM02_07215 [mlaE] + FMM02_03100 [mlaD]/FMM02_07205 [mlaD] (relation type not given).

Genes:
FMM02_03100: MCE family protein [K02067]
FMM02_07205: MCE family protein [K02067]
FMM02_07215: MlaE family lipid ABC transporter permease subunit [K02066]
FMM02_07210: ABC transporter ATP-binding protein [K02065]
FMM02_04135: phosphate ABC transporter substrate-binding protein [K02040]
FMM02_06510: phosphate ABC transporter substrate-binding protein [K02040]
pstC (FMM02_04140): phosphate ABC transporter permease subunit PstC [K02037]
pstA (FMM02_04145): phosphate ABC transporter permease PstA [K02038]
FMM02_04150: phosphate ABC transporter ATP-binding protein [K02036; EC 7.3.2.1]
FMM02_00885: lipoprotein-releasing ABC transporter permease subunit [K09808]
FMM02_00880: ABC transporter ATP-binding protein [K09810; EC 7.6.2.-]
FMM02_00985: heme ABC transporter permease [K02195]
FMM02_06870: heme ABC transporter permease CcmB [K02194]
ccmA (FMM02_06875): heme ABC exporter ATP-binding protein CcmA [K02193; EC 7.6.2.5]
lptF (FMM02_07670): LPS export ABC transporter permease LptF [K07091]
lptG (FMM02_07665): LPS export ABC transporter permease LptG [K11720]
lptB (FMM02_06340): LPS export ABC transporter ATP-binding protein [K06861; EC 7.5.2.5]
FMM02_06100: FtsX-like permease family protein [K09811]
ftsE (FMM02_06095): cell division ATP-binding protein FtsE [K09812]
FMM02_05710: ABC transporter ATP-binding protein/permease [K24821]
FMM02_04840: type I secretion system permease/ATPase [K12541]
